A KEGG organism pathway
Organism: Arachnia rubra (Prokaryotes > Bacteria > Actinomycetota > Arachnia)
The steps and any description are KEGG's general ones. This genome's genes are matched to them by orthology.

## Reaction sequence 1
1) 3-Phospho-D-glycerate => 3-Phosphonooxypyruvate. 3-Phospho-D-glycerate + NAD+ <=> 3-Phosphonooxypyruvate + NADH + H+ (R01513, EC 1.1.1.95). Catalysed by D-3-phosphoglycerate dehydrogenase / 2-oxoglutarate reductase: serA (J5A65_08495).
2) 3-Phosphonooxypyruvate => O-Phospho-L-serine. O-Phospho-L-serine + 2-Oxoglutarate <=> 3-Phosphonooxypyruvate + L-Glutamate (R04173, EC 2.6.1.52). Catalysed by phosphoserine aminotransferase: J5A65_11145.
3) O-Phospho-L-serine => L-Serine. O-Phospho-L-serine + H2O <=> L-Serine + Orthophosphate (R00582, EC 3.1.3.3). Catalysed by phosphoserine phosphatase: serB (J5A65_03420).

## Reaction sequence 2 (genes listed for only part of it)
1) D-Ribulose 5-phosphate + Formaldehyde => D-arabino-Hex-3-ulose 6-phosphate. Reaction R05338. No gene is listed for this step.
2) D-arabino-Hex-3-ulose 6-phosphate => D-Fructose 6-phosphate. Reaction R05339. No gene is listed for this step.
3) D-Fructose 6-phosphate => D-Fructose 1,6-bisphosphate. ATP + D-Fructose 6-phosphate <=> ADP + D-Fructose 1,6-bisphosphate (R00756, EC 2.7.1.11). Catalysed by 6-phosphofructokinase 1: J5A65_08000; ATP-dependent phosphofructokinase / diphosphate-dependent phosphofructokinase: J5A65_00165.
4) D-Fructose 1,6-bisphosphate <=> D-Glyceraldehyde 3-phosphate. D-Fructose 1,6-bisphosphate <=> Glycerone phosphate + D-Glyceraldehyde 3-phosphate (R01068, EC 4.1.2.13). Catalysed by fructose-bisphosphate aldolase, class II: fbaA (J5A65_10390).

## Further reactions
* Glycine => L-Serine. 5,10-Methylenetetrahydrofolate + Glycine + H2O <=> Tetrahydrofolate + L-Serine (R00945, EC 2.1.2.1). Catalysed by glycine hydroxymethyltransferase: J5A65_11495.
* 2-Phospho-D-glycerate <=> Phosphoenolpyruvate. 2-Phospho-D-glycerate <=> Phosphoenolpyruvate + H2O (R00658, EC 4.2.1.11). Catalysed by enolase 1/2/3: eno (J5A65_11935).
* Oxaloacetate => (S)-Malate. (S)-Malate + NAD+ <=> Oxaloacetate + NADH + H+ (R00342, EC 1.1.1.37). Catalysed by malate dehydrogenase: J5A65_05380, J5A65_14240.
* Acetate <=> Acetyl phosphate. ATP + Acetate <=> ADP + Acetyl phosphate (R00315, EC 2.7.2.1). Catalysed by acetate kinase: J5A65_02100.
* Acetyl phosphate <=> Acetyl-CoA. Acetyl-CoA + Orthophosphate <=> CoA + Acetyl phosphate (R00230, EC 2.3.1.8). Catalysed by phosphate acetyltransferase: pta (J5A65_02105), pta (J5A65_03050).
* (2R)-3-Sulfolactate => 3-Sulfopyruvate. (2R)-3-Sulfolactate + NAD+ <=> 3-Sulfopyruvate + NADH + H+ (R07136, EC 1.1.1.37). Catalysed by malate dehydrogenase: J5A65_05380, J5A65_14240.
* L-Serine => 5,10-Methylenetetrahydromethanopterin. L-Serine + 5,6,7,8-Tetrahydromethanopterin <=> 5,10-Methylenetetrahydromethanopterin + Glycine + H2O (R09099, EC 2.1.2.1). Catalysed by glycine hydroxymethyltransferase: J5A65_11495.
* 2-Phospho-D-glycerate <=> 3-Phospho-D-glycerate (R01518, EC 5.4.2.11). Catalysed by 2,3-bisphosphoglycerate-dependent phosphoglycerate mutase: J5A65_08150, J5A65_11565.

## Compounds on the reference map, across all species
CO2; Pyruvate; Acetyl-CoA; Acetate; Oxaloacetate; Glycine; Glyoxylate; Formate; L-Serine; Formaldehyde; Phosphoenolpyruvate; L-Tyrosine; D-Fructose 6-phosphate; Tetrahydrofolate; Glycerone phosphate; D-Glyceraldehyde 3-phosphate; Methanol; 5,10-Methylenetetrahydrofolate; (S)-Malate; Hydroxypyruvate; Glycerone; 3-Phospho-D-glycerate; D-Ribulose 5-phosphate; Methylamine; Acetyl phosphate; D-Xylulose 5-phosphate; CO; D-Glycerate; 2-Oxoadipate; D-Fructose 1,6-bisphosphate; Tyramine; Dimethylamine; Trimethylamine; Sulfoacetaldehyde; 2-Phospho-D-glycerate; Methanofuran; Coenzyme F420; Formylmethanofuran; O-Phospho-L-serine; S-Formylglutathione; N-Methyl-L-glutamate; Reduced coenzyme F420; Trimethylamine N-oxide; 5,6,7,8-Tetrahydromethanopterin; 5-Formyl-5,6,7,8-tetrahydromethanopterin; Methane; 3-Phosphonooxypyruvate; Coenzyme M; 2-(Methylthio)ethanesulfonate; 5,10-Methenyltetrahydromethanopterin; L-Malyl-CoA; 5,10-Methylenetetrahydromethanopterin; 5-Methyl-5,6,7,8-tetrahydromethanopterin; Coenzyme B; 5-Amino-6-(1-D-ribitylamino)uracil; Coenzyme M 7-mercaptoheptanoylthreonine-phosphate heterodisulfide; 3-Sulfopyruvate; D-arabino-Hex-3-ulose 6-phosphate; (2R)-O-Phospho-3-sulfolactate; (2R)-3-Sulfolactate; S-(Hydroxymethyl)glutathione; (R)-(Homo)2-citrate; 2-Oxopimelate; 2-Oxosuberate; 7-Oxoheptanoic acid; 7-Mercaptoheptanoic acid; 7-Mercaptoheptanoylthreonine; (-)-threo-Iso(homo)2-citrate; (R)-(Homo)3-citrate; (-)-threo-Iso(homo)3-citrate; 5-Methyl-H4SPT; Tetrahydrosarcinapterin; Coenzyme F420-3; Coenzyme F420-1; Coenzyme F420-0; 7,8-Didemethyl-8-hydroxy-5-deazariboflavin; (2S)-Lactyl-2-diphospho-5'-guanosine; (2S)-2-Phospholactate; cis-(Homo)2-aconitate; cis-(Homo)3-aconitate; gamma-Glutamyltyramine; (5-Formylfuran-3-yl)methyl phosphate; [5-(Aminomethyl)furan-3-yl]methyl phosphate; [5-(Aminomethyl)furan-3-yl]methyl diphosphate; (4-{4-[2-(gamma-L-Glutamylamino)ethyl]phenoxymethyl}furan-2-yl)methanamine; 5-Amino-5-(4-hydroxybenzyl)-6-(D-ribitylimino)-5,6-dihydrouracil; Dehydro coenzyme F420-0; Enolpyruvoyl-2-diphospho-5'-guanosine

Name of this pathway: Methane metabolism - Arachnia rubra
KEGG pathway arub00680
Class: Metabolism > Energy metabolism

Methane is metabolized principally by methanotrophs and methanogens in the global carbon cycle. Methanotrophs consume methane as the only source of carbon, while methanogens produce methane as a metabolic byproduct. Methylotrophs, which are microorganisms that can obtain energy for growth by oxidizing one-carbon compounds, such as methanol and methane, are situated between methanotrophs and methanogens. Methanogens can obtain energy for growth by converting a limited number of substrates to methane under anaerobic conditions. Three types of methanogenic pathways are known: CO2 to methane, methanol to methane, and acetate to methane. Methanogens use 2-mercaptoethanesulfonate (CoM; coenzyme M) as the terminal methyl carrier in methanogenesis and have four enzymes for CoM biosynthesis. Coenzyme B-Coenzyme M heterodisulfide reductase (Hdr), requiring for the final reaction steps of methanogenic pathway, is divided into two types: cytoplasmic HdrABC in most methanogens and membrane-bound HdrED in Methanosarcina species. In methanotrophs and methyltrophs methane is oxidized to form formaldehyde, which is at the diverging point for further oxidation to CO2 for energy source and assimilation for biosynthesis. There are three pathways that convert formaldehyde to C2 or C3 compounds: serine pathway, ribulose monophosphate pathway, and xylulose monophosphate pathway. The first two pathways are found in prokaryotes and the third is found in yeast. As a special case of methylotrophs, various amines can be used as carbon sources in trimethylamine metabolism.

## Modules complete in this genome
* Serine biosynthesis, glycerate-3P => serine (M00020)

## Related pathways
* Glycolysis / Gluconeogenesis; Pentose phosphate pathway; Glycine, serine and threonine metabolism; Lysine biosynthesis; Glyoxylate and dicarboxylate metabolism; Other carbon fixation pathways; Riboflavin metabolism; Folate biosynthesis; Nitrogen metabolism; Sulfur metabolism
